Biotin biosynthesis in Sulfuricurvum kujiense DSM 16994

Class: Cofactor biosynthesis. Proteins placed by automatic annotation (unreviewed entries).

Sub-pathway: 7,8-diaminononanoate from 8-amino-7-oxononanoate (SAM route)
Step 1 of 1: adenosylmethionine--8-amino-7-oxononanoate transaminase (EC 2.6.1.62). Genes: bioA (Sulku_0863, E4U211)
  (8S)-8-amino-7-oxononanoate + S-adenosyl-L-methionine = S-adenosyl-4-methylsulfanyl-2-oxobutanoate + (7R,8S)-7,8-diammoniononanoate [RHEA:16861]

Sub-pathway: biotin from 7,8-diaminononanoate
Step 1 of 2: dethiobiotin synthase (EC 6.3.3.3). Genes: bioD (Sulku_1934, E4U237)
  (7R,8S)-7,8-diammoniononanoate + CO2 + ATP = (4R,5S)-dethiobiotin + ADP + phosphate + 3 H(+) [RHEA:15805]
Step 2 of 2: biotin synthase (EC 2.8.1.6). Genes: bioB (Sulku_0180, E4TXF0)
  (4R,5S)-dethiobiotin + (sulfur carrier)-SH + 2 reduced [2Fe-2S]-[ferredoxin] + 2 S-adenosyl-L-methionine = (sulfur carrier)-H + biotin + 2 5'-deoxyadenosine + 2 L-methionine + 2 oxidized [2Fe-2S]-[ferredoxin] [RHEA:22060]
